Platinum drug resistance - Phyllostomus discolor (pale spear-nosed bat)
KEGG pathway pdic01524
Organism: Phyllostomus discolor (pale spear-nosed bat) (Eukaryotes > Animals > Mammals > Chiroptera)
Genes are placed on KEGG's reference pathway by orthology. The organism may not use every step.
Class: Human Diseases > Drug resistance: antineoplastic

Platinum-based drugs cisplatin, carboplatin and oxaliplatin are widely used in the therapy of solid malignancies, including testicular, ovarian, head and neck, colorectal, bladder and lung cancers. The mechanism of action of Platinum-based drugs involves covalent binding to purine DNA bases, which primarily leads to cellular apoptosis. Their clinical success is, however, limited due to severe side effects and intrinsic or acquired resistance to the treatment. Platinum resistance could arise from decreased drug influx, increased drug efflux, intracellular detoxification by glutathione, etc., decreased binding (e.g., due to high intracellular pH), increased DNA repair, decreased mismatch repair, defective apoptosis, and altered oncogene expression.

## Interactions and regulation (reference wiring, genes placed by orthology)
* FASLG activates FAS.
* FAS activates FADD.
* FADD activates CASP8.
* CASP8 activates CASP3 and BID.
* CASP8 activates ATM and TP53 by phosphorylation.
* TP53 induces expression of FAS, BAX, BAK1, PMAIP1 and BBC3 (this link is lost in the disease state).
* ATM activates TP53 by phosphorylation.
* MDM2 inhibits TP53.
* ERBB2 activates PIK3CA group (PIK3CA, PIK3CD, PIK3CB, PIK3R3, PIK3R1, PIK3R2).
* ERBB2 indirectly activates MAPK3/MAPK1.
* PIK3CA group activates PDPK1.
* PDPK1 activates AKT1/AKT2/AKT3.
* AKT1/AKT2/AKT3 activates CDKN1A by phosphorylation.
* AKT1/AKT2/AKT3 inhibits BAD and CASP9 by phosphorylation.
* AKT1/AKT2/AKT3 indirectly activates BIRC2 group (BIRC2, BIRC3, XIAP, BIRC5, 114490782 [BIRC5]).
* BIRC2 group inhibits CASP3 and CASP9.
* CASP9 activates CASP3.
* CDKN1A inhibits CASP3 and MAP3K5.
* BAD inhibits BCL2L1 and BCL2.
* BCL2 inhibits BAX and BAK1.
* BCL2L1 inhibits BAX and BAK1.
* MAPK3/MAPK1 inhibits BAD by phosphorylation.
* 114499664 [CYC] group (114499664 [CYC], 114506519 [CYC], 114506811 [CYC], 114508100 [CYC]) binds APAF1.
* The complex of APAF1 + 114499664 [CYC] group activates CASP9.
* PMAIP1 inhibits BCL2L1 and BCL2.
* BBC3 inhibits BCL2L1 and BCL2.

## Genes
* 114488950: glutathione S-transferase Mu 1-like [K00799; EC 2.5.1.18]
* GSTM3 (114489162): LOW QUALITY PROTEIN: glutathione S-transferase Mu 3 [K00799; EC 2.5.1.18]
* GSTM4 (114489165): LOW QUALITY PROTEIN: glutathione S-transferase Mu 4 [K00799; EC 2.5.1.18]
* 114494580: glutathione S-transferase A4 [K00799; EC 2.5.1.18]
* 114494581: glutathione S-transferase alpha-4-like [K00799; EC 2.5.1.18]
* 114494628: glutathione S-transferase A2-like isoform X3 [K00799; EC 2.5.1.18]
* GSTO1 (114496727): glutathione S-transferase omega-1 [K00799; EC 2.5.1.18]
* GSTO2 (114497484): glutathione S-transferase omega-2 [K00799; EC 2.5.1.18]
* MGST2 (114504295): microsomal glutathione S-transferase 2 isoform X2 [K00799; EC 2.5.1.18]
* 114509465: glutathione S-transferase theta-3-like [K00799; EC 2.5.1.18]
* 114509683: glutathione S-transferase theta-1 isoform X2 [K00799; EC 2.5.1.18]
* 114509790: glutathione S-transferase theta-2B-like [K00799; EC 2.5.1.18]
* 114510064: glutathione S-transferase theta-4-like [K00799; EC 2.5.1.18]
* MGST3 (114511854): microsomal glutathione S-transferase 3 [K00799; EC 2.5.1.18]
* MGST1 (114513352): microsomal glutathione S-transferase 1 [K00799; EC 2.5.1.18]
* PIK3CA (114490993): LOW QUALITY PROTEIN: phosphatidylinositol 4,5-bisphosphate 3-kinase catalytic subunit alpha isoform [K00922; EC 2.7.1.153]
* PIK3CD (114497407): phosphatidylinositol 4,5-bisphosphate 3-kinase catalytic subunit delta isoform isoform X1 [K00922; EC 2.7.1.153]
* PIK3CB (114501452): phosphatidylinositol 4,5-bisphosphate 3-kinase catalytic subunit beta isoform isoform X1 [K00922; EC 2.7.1.153]
* APAF1 (114512815): apoptotic protease-activating factor 1 isoform X1 [K02084]
* BAD (114499526): bcl2-associated agonist of cell death isoform X2 [K02158]
* BAX (114510992): apoptosis regulator BAX isoform X1 [K02159]
* BCL2 (114507071): apoptosis regulator Bcl-2 [K02161]
* CASP3 (114508735): caspase-3 [K02187; EC 3.4.22.56]
* REV3L (114494155): DNA polymerase zeta catalytic subunit isoform X2 [K02350; EC 2.7.7.7]
* FADD (114489990): FAS-associated death domain protein [K02373]
* PIK3R3 (114496100): phosphatidylinositol 3-kinase regulatory subunit gamma isoform X1 [K02649]
* PIK3R1 (114501063): phosphatidylinositol 3-kinase regulatory subunit alpha isoform X1 [K02649]
* PIK3R2 (114502559): phosphatidylinositol 3-kinase regulatory subunit beta [K02649]
* TOP2B (114501294): DNA topoisomerase 2-beta isoform X2 [K03164; EC 5.6.2.2]
* TOP2A (114502417): DNA topoisomerase 2-alpha isoform X1 [K03164; EC 5.6.2.2]
* POLH (114495214): DNA polymerase eta [K03509; EC 2.7.7.7]
* MAPK3 (114496946): mitogen-activated protein kinase 3 [K04371; EC 2.7.11.24]
* MAPK1 (114510156): mitogen-activated protein kinase 1 [K04371; EC 2.7.11.24]
* FASLG (114512032): tumor necrosis factor ligand superfamily member 6 [K04389]
* FAS (114497076): tumor necrosis factor receptor superfamily member 6 [K04390]
* CASP8 (114494575): caspase-8 isoform X1 [K04398; EC 3.4.22.61]
* CASP9 (114497767): caspase-9 [K04399; EC 3.4.22.62]
* MAP3K5 (114494013): mitogen-activated protein kinase kinase kinase 5 isoform X2 [K04426; EC 2.7.11.25]
* TP53 (114515376): cellular tumor antigen p53 isoform X1 [K04451]
* AKT1 (114492688): RAC-alpha serine/threonine-protein kinase [K04456; EC 2.7.11.1]
* AKT2 (114510957): RAC-beta serine/threonine-protein kinase [K04456; EC 2.7.11.1]
* AKT3 (114512350): RAC-gamma serine/threonine-protein kinase [K04456; EC 2.7.11.1]
* BCL2L1 (114506927): bcl-2-like protein 1 [K04570]
* XIAP (114504538): E3 ubiquitin-protein ligase XIAP [K04725; EC 2.3.2.27]
* BID (114508724): BH3-interacting domain death agonist [K04726]
* ATM (114498399): LOW QUALITY PROTEIN: serine-protein kinase ATM [K04728; EC 2.7.11.1]
* ERBB2 (114502459): receptor tyrosine-protein kinase erbB-2 isoform X1 [K05083; EC 2.7.10.1]
* ABCC2 (114497253): canalicular multispecific organic anion transporter 1 isoform X1 [K05666]
* PDPK1 (114495251): 3-phosphoinositide-dependent protein kinase 1 isoform X1 [K06276; EC 2.7.11.1]
* CDKN1A (114494317): cyclin-dependent kinase inhibitor 1 [K06625]
* MDM2 (114513642): E3 ubiquitin-protein ligase Mdm2 isoform X1 [K06643; EC 2.3.2.27]
* 114490782: baculoviral IAP repeat-containing protein 5-like [K08731]
* BIRC5 (114503458): baculoviral IAP repeat-containing protein 5 [K08731]
* MLH1 (114501589): DNA mismatch repair protein Mlh1 isoform X2 [K08734]
* MSH2 (114499358): DNA mismatch repair protein MSH2 [K08735]
* MSH3 (114506298): DNA mismatch repair protein MSH3 [K08736]
* MSH6 (114498505): DNA mismatch repair protein MSH6 [K08737]
* 114499664: cytochrome c-like [K08738]
* 114506519: cytochrome c-like [K08738]
* 114506811: cytochrome c-like [K08738]
* 114508100: cytochrome c [K08738]
* PMAIP1 (114507019): phorbol-12-myristate-13-acetate-induced protein 1 [K10131]
* BBC3 (114511715): bcl-2-binding component 3 isoform X1 [K10132]
* BRCA1 (114502888): breast cancer type 1 susceptibility protein isoform X2 [K10605; EC 2.3.2.27]
* XPA (114502002): DNA-repair protein complementing XP-A cells [K10847]
* ERCC1 (114511338): DNA excision repair protein ERCC-1 [K10849]
* BAK1 (114494928): LOW QUALITY PROTEIN: bcl-2 homologous antagonist/killer [K14021]
* SLC31A1 (114491400): solute carrier family 31 (copper transporter), member 1 [K14686]
* BIRC2 (114498544): baculoviral IAP repeat-containing protein 2 [K16060]
* BIRC3 (114500581): baculoviral IAP repeat-containing protein 3 [K16060]
* ATP7A (114505020): copper-transporting ATPase 1 isoform X1 [K17686; EC 7.2.2.8]
* ATP7B (114508572): copper-transporting ATPase 2 isoform X1 [K17686; EC 7.2.2.8]
* 114499161: glutathione S-transferase P 1 [K23790; EC 2.5.1.18]
* 114499463: glutathione S-transferase P isoform X1 [K23790; EC 2.5.1.18]
